N(7)-methylguanine-tRNA biosynthesis in Clostridium tepidiprofundi DSM 19306

Class: tRNA modification. Proteins placed by automatic annotation (unreviewed entries).

Member: tRNA (guanine(46)-N(7))-methyltransferase (EC 2.1.1.33). Genes: trmB (CLTEP_07780, A0A151B649)
  guanosine(46) in tRNA + S-adenosyl-L-methionine = N(7)-methylguanosine(46) in tRNA + S-adenosyl-L-homocysteine [RHEA:42708]
